Type III secretion system in Thermosulfurimonas marina SU872

Genome GCF_012317585.1 (Thermodesulfobacteriota); 4 of 37 orthologous groups present.

- MltE, Lytic murein transglycosylase or regulatory protein (may contain LysM/invasin domain), includes type III secretion system proteins IagB/IpgF/YsaH (COG0741): FVE67_RS00510 (WP_168718725.1, 428 aa), FVE67_RS06750 (WP_168719859.1, 191 aa)
- SctL, Flagellar biosynthesis/Type III secretion system stator protein FliH/YscL/OrgB/HrpE, SctL family (COG1317): FVE67_RS08725 (WP_168720207.1, 237 aa)
- SctN, Flagellar biosynthesis/Type III secretion system ATPase FliI/YscN/InvC/EscN, SctN family (COG1157): FVE67_RS08720 (WP_168720206.1, 435 aa)
- SctQ, Flagellar biosynthesis/Type III secretion system protein FliN/YscQ/SpaO/HrcQ, SctQ family (COG1886): FVE67_RS01400 (WP_168718893.1, 177 aa)
Not found in this genome: FlgN (COG3418), LcrH (COG6021), LcrQ (COG6030), SctA (COG6009), SctB (COG6010), SctD (COG6011), SctE (COG5613), SctF (COG6012), SctG (COG3126), SctI (COG6013), SctJ (COG4669), SctK (COG6014), SctO (COG6015), SctP (COG6016), SctR (COG4790), SctS (COG4794), SctT (COG4791), SctU (COG4792), SctV (COG4789), SctW (COG6017), SycN (COG6023), TyeA (COG6024), YlqH (COG2257), YopE (COG6025), YopH (COG5599), YopM (COG4886), YopP (COG6026), YopR (COG6028), YopT (COG6029), YscB (COG6020), YscE (COG6019), YscG (COG6018), YscX (COG6022)
